Organism: Amborella trichopoda. PlantSEED functional roles with their genes and reactions; genes were assigned by protein similarity to curated Arabidopsis enzymes.

Cholinephosphate cytidylyltransferase (EC 2.7.7.15)
  genes: evm_27.model.AmTr_v1.0_scaffold00048.88
  CTP + H+ + Phosphocholine <=> PPi + CDPcholine
Diacylglycerol cholinephosphotransferase (EC 2.7.8.2)
  genes: evm_27.model.AmTr_v1.0_scaffold00006.249, evm_27.model.AmTr_v1.0_scaffold00019.94
  CDPcholine + 1,2-Diacyl-sn-glycerol <=> CMP + H+ + Lecithin
Phospholipase D (EC 3.1.4.4)
  genes: evm_27.model.AmTr_v1.0_scaffold00078.25, evm_27.model.AmTr_v1.0_scaffold00069.154, evm_27.model.AmTr_v1.0_scaffold00001.129, evm_27.model.AmTr_v1.0_scaffold00071.104, evm_27.model.AmTr_v1.0_scaffold00070.80, evm_27.model.AmTr_v1.0_scaffold00003.266, evm_27.model.AmTr_v1.0_scaffold00005.194
  H2O + Lecithin <=> H+ + Choline + L-PHOSPHATIDATE
Phosphoethanolamine N-methyltransferase (EC 2.1.1.103)
  genes: evm_27.model.AmTr_v1.0_scaffold00007.282
  S-Adenosyl-L-methionine + Phosphoethanolamine <=> S-Adenosyl-homocysteine + H+ + N-Methylethanolamine phosphate
  S-Adenosyl-homocysteine + H+ + Phosphocholine => S-Adenosyl-L-methionine + Phosphodimethylethanolamine
  S-Adenosyl-L-methionine + N-Methylethanolamine phosphate <=> S-Adenosyl-homocysteine + H+ + Phosphodimethylethanolamine
L-Serine decarboxylase (EC 4.1.1.-)
  genes: evm_27.model.AmTr_v1.0_scaffold00030.1
  L-Serine + H+ => CO2 + Aminoethanol
Ethanolamine kinase (EC 2.7.1.82)
  genes: evm_27.model.AmTr_v1.0_scaffold00081.65
  ATP + Aminoethanol <=> ADP + H+ + Phosphoethanolamine

PlantSEED subsystem: Choline biosynthesis.
Class: Lipids
MetaCyc pathways covered: choline biosynthesis I; choline biosynthesis II; choline biosynthesis III